Pathway: Protein export - Burkholderia stagnalis
KEGG pathway bstg03060
Organism: Burkholderia stagnalis (Prokaryotes > Bacteria > Betaproteobacteria > Burkholderia)
Genes are placed on KEGG's reference pathway by orthology. The organism may not use every step.
Class: Genetic Information Processing > Folding, sorting and degradation

[Genes]
* secY (WT74_01825): preprotein translocase subunit SecY [K03076]
* WT74_01655: preprotein translocase subunit SecE [K03073]
* WT74_11905: preprotein translocase subunit SecG [K03075]
* WT74_03515: preprotein translocase subunit SecD [K03072]
* WT74_03510: preprotein translocase subunit SecF [K03074]
* WT74_03520: preprotein translocase subunit YajC [K03210]
* WT74_16680: insertase [K03217]
* secA (WT74_02785): preprotein translocase subunit SecA [K03070; EC 7.4.2.8]
* WT74_15110: preprotein translocase subunit SecB [K03071]
* WT74_02895: signal recognition particle [K03106; EC 3.6.5.4]
* WT74_14890: signal recognition particle-docking protein FtsY [K03110]
* tatA (WT74_02155): preprotein translocase subunit SecA [K03116]
* tatB (WT74_02160): preprotein translocase [K03117]
* WT74_02165: twin-arginine protein translocation system subunit TatC [K03118]
* WT74_05695: S26 family signal peptidase [K03100; EC 3.4.21.89]
* WT74_13415: signal peptidase II [K03101; EC 3.4.23.36]
